Oxidative phosphorylation in Marinobacterium iners DSM 11526

Class: Energy metabolism. Proteins placed by automatic annotation (unreviewed entries).

Member: cytochrome-c oxidase (EC 7.1.1.9). Genes: SAMN02745729_102118 (A0A1H3ZPB1), SAMN02745729_1228 (A0A1H4GZB5)
  4 Fe(II)-[cytochrome c] + O2 + 8 H(+)(in) = 4 Fe(III)-[cytochrome c] + 2 H2O + 4 H(+)(out) [RHEA:11436]
Other members. Genes: SAMN02745729_102121 (A0A1H3ZPY1)
